Organism: Neobacillus mesonae. Proteins placed by automatic annotation (unreviewed entries).

Sub-pathway: UDP-alpha-D-glucuronate from UDP-alpha-D-glucose
Step 1 of 1: UDP-glucose 6-dehydrogenase (EC 1.1.1.22). Genes: CHR53_03910 (A0A3Q9QRD4), CHR53_23655 (A0A3T0I3S3), CHR53_24280 (A0A3T0I418)
  UDP-alpha-D-glucose + 2 NAD(+) + H2O = UDP-alpha-D-glucuronate + 2 NADH + 3 H(+) [RHEA:23596]

Pathway: UDP-alpha-D-glucuronate biosynthesis (nucleotide-sugar biosynthesis) in Neobacillus mesonae.
